A KEGG organism pathway
Organism: Streptococcus pyogenes MGAS5005 (serotype M1) (Prokaryotes > Bacteria > Bacilli > Streptococcus)
The steps and any description are KEGG's general ones. This genome's genes are matched to them by orthology.

## Reaction sequence 1
(1) L-Glutamine => Carbamoyl phosphate. 2 ATP + L-Glutamine + HCO3- + H2O <=> 2 ADP + Orthophosphate + L-Glutamate + Carbamoyl phosphate (R00575, EC 6.3.5.5). Catalysed by carbamoyl-phosphate synthase large subunit: carB (M5005_Spy0643); carbamoyl-phosphate synthase small subunit: carA (M5005_Spy0642).
(2) Carbamoyl phosphate => N-Carbamoyl-L-aspartate. Carbamoyl phosphate + L-Aspartate <=> Orthophosphate + N-Carbamoyl-L-aspartate (R01397, EC 2.1.3.2). Catalysed by aspartate carbamoyltransferase catalytic subunit: pyrB (M5005_Spy0641).
(3) N-Carbamoyl-L-aspartate <=> (S)-Dihydroorotate. (S)-Dihydroorotate + H2O <=> N-Carbamoyl-L-aspartate (R01993, EC 3.5.2.3). Catalysed by dihydroorotase: pyrC (M5005_Spy0709).
(4) (S)-Dihydroorotate <=> Orotate. (S)-Dihydroorotate + Fumarate <=> Orotate + Succinate (R01867, EC 1.3.98.1). Catalysed by dihydroorotate dehydrogenase (fumarate): pyrD (M5005_Spy1165).
(5) Orotate + 5-Phospho-alpha-D-ribose 1-diphosphate <=> Orotidine 5'-phosphate. Orotidine 5'-phosphate + Diphosphate <=> Orotate + 5-Phospho-alpha-D-ribose 1-diphosphate (R01870, EC 2.4.2.10). Catalysed by orotate phosphoribosyltransferase: pyrE (M5005_Spy0704).
(6) Orotidine 5'-phosphate => UMP. Orotidine 5'-phosphate <=> UMP + CO2 (R00965, EC 4.1.1.23). Catalysed by orotidine-5'-phosphate decarboxylase: pyrF (M5005_Spy0703).

## Reaction sequence 2 (genes listed for only part of it)
(1) UDP => dUDP. dUDP + Thioredoxin disulfide + H2O <=> Thioredoxin + UDP (R02018, EC 1.17.4.1). Catalysed by ribonucleoside-diphosphate reductase alpha chain: nrdE.1 (M5005_Spy0349), nrdE.2 (M5005_Spy1123); ribonucleoside-diphosphate reductase beta chain: nrdF.1 (M5005_Spy0347), nrdF.2 (M5005_Spy1124).
(2) dUDP <=> dUTP. Reaction R02331. No gene is listed for this step.
(3) dUTP => dUMP. dUTP + H2O <=> dUMP + Diphosphate (R02100, EC 3.6.1.23). Catalysed by dUTP diphosphatase: M5005_Spy0199.
(4) dUMP => dTMP. dUMP + 5,10-Methylenetetrahydrofolate <=> Dihydrofolate + dTMP (R02101, EC 2.1.1.45). Catalysed by thymidylate synthase: thyA (M5005_Spy0688).
(5) dTMP => dTDP. ATP + dTMP <=> ADP + dTDP (R02094, EC 2.7.4.9). Catalysed by dTMP kinase: tmk (M5005_Spy0330).
(6) dTDP <=> dTTP. Reaction R02093. No gene is listed for this step.

## Reaction sequence 3 (genes listed for only part of it)
(1) UMP <=> UDP. ATP + UMP <=> ADP + UDP (R00158, EC 2.7.4.22). Catalysed by uridylate kinase: pyrH (M5005_Spy0377).
(2) UDP <=> UTP. Reaction R00156. No gene is listed for this step.
(3) UTP => CTP. ATP + UTP + Ammonia <=> ADP + Orthophosphate + CTP (R00571, EC 6.3.4.2). Catalysed by CTP synthase: pyrG (M5005_Spy1610). Alternatively: ATP + UTP + L-Glutamine + H2O <=> ADP + Orthophosphate + CTP + L-Glutamate (R00573, EC 6.3.4.2). Catalysed by CTP synthase: pyrG.
(4) CTP <=> CDP. Reaction R00570. No gene is listed for this step.

## Further reactions
  3-Oxopropanoate => 3-Hydroxypropanoate. 3-Hydroxypropanoate + NADP+ <=> 3-Oxopropanoate + NADPH + H+ (R09289, EC 1.1.1.-). Catalysed by 3-hydroxy acid dehydrogenase / malonic semialdehyde reductase: M5005_Spy0852.
  Uracil => UMP. UMP + Diphosphate <=> Uracil + 5-Phospho-alpha-D-ribose 1-diphosphate (R00966, EC 2.4.2.9). Catalysed by uracil phosphoribosyltransferase: upp (M5005_Spy0327); pyrimidine operon attenuation protein / uracil phosphoribosyltransferase: pyrR (M5005_Spy0639).
  UMP => Uridine. UMP + H2O <=> Uridine + Orthophosphate (R00963, EC 3.1.3.-). Catalysed by pyrimidine 5'-nucleotidase: M5005_Spy0789.
  Uridine => UMP. ATP + Uridine <=> ADP + UMP (R00964, EC 2.7.1.48). Catalysed by uridine kinase: udk (M5005_Spy1116).
  Uridine => UMP. UTP + Uridine <=> UDP + UMP (R00967). Catalysed by uridine kinase: udk.
  Uridine => UMP. GTP + Uridine <=> GDP + UMP (R00968, EC 2.7.1.48). Catalysed by uridine kinase: udk.
  Uridine => UMP. ITP + Uridine <=> IDP + UMP (R00970). Catalysed by uridine kinase: udk.
  Uridine <=> Uracil. Uridine + Orthophosphate <=> Uracil + alpha-D-Ribose 1-phosphate (R01876, EC 2.4.2.3). Catalysed by uridine phosphorylase: udp (M5005_Spy1587).
  Uridine => UMP. dGTP + Uridine <=> dGDP + UMP (R01880). Catalysed by uridine kinase: udk.
  Uridine => UMP. dTTP + Uridine <=> dTDP + UMP (R02097). Catalysed by uridine kinase: udk.
  Uridine => UMP. dCTP + Uridine <=> dCDP + UMP (R02327). Catalysed by uridine kinase: udk.
  Uridine => UMP. dUTP + Uridine <=> dUDP + UMP (R02332). Catalysed by uridine kinase: udk.
  dUMP => dUDP. ATP + dUMP <=> ADP + dUDP (R02098, EC 2.7.4.9). Catalysed by dTMP kinase: tmk.
  dUMP => Deoxyuridine. dUMP + H2O <=> Deoxyuridine + Orthophosphate (R02102, EC 3.1.3.-). Catalysed by pyrimidine 5'-nucleotidase: M5005_Spy0789.
  Deoxyuridine => dUMP. ATP + Deoxyuridine <=> ADP + dUMP (R02099, EC 2.7.1.21). Catalysed by thymidine kinase: tdk2 (M5005_Spy0862).
  Deoxyuridine <=> Uracil. Deoxyuridine + Orthophosphate <=> Uracil + 2-Deoxy-D-ribose 1-phosphate (R02484, EC 2.4.2.3). Catalysed by uridine phosphorylase: udp.
  dTMP => Thymidine. dTMP + H2O <=> Thymidine + Orthophosphate (R01569, EC 3.1.3.-). Catalysed by pyrimidine 5'-nucleotidase: M5005_Spy0789.
  Thymidine => dTMP. ATP + Thymidine <=> ADP + dTMP (R01567, EC 2.7.1.21). Catalysed by thymidine kinase: tdk2.
  UTP => dUTP. UTP + Formate <=> dUTP + CO2 + H2O (R11635, EC 1.1.98.6). Catalysed by ribonucleoside-triphosphate reductase (formate): nrdD (M5005_Spy1793).
  Cytidine => CMP. ATP + Cytidine <=> ADP + CMP (R00513, EC 2.7.1.48). Catalysed by uridine kinase: udk.
  CMP => Cytidine. CMP + H2O <=> Cytidine + Orthophosphate (R00511, EC 3.1.3.-). Catalysed by pyrimidine 5'-nucleotidase: M5005_Spy0789.
  Cytidine => CMP. UTP + Cytidine <=> UDP + CMP (R00516). Catalysed by uridine kinase: udk.
  CMP <=> CDP. ATP + CMP <=> ADP + CDP (R00512, EC 2.7.4.25). Catalysed by CMP/dCMP kinase: cmk (M5005_Spy0618).
  CDP => dCDP. dCDP + Thioredoxin disulfide + H2O <=> Thioredoxin + CDP (R02024, EC 1.17.4.1). Catalysed by ribonucleoside-diphosphate reductase alpha chain: nrdE.1, nrdE.2; ribonucleoside-diphosphate reductase beta chain: nrdF.1, nrdF.2.
  dCMP => dUMP. dCMP + H2O <=> dUMP + Ammonia (R01663, EC 3.5.4.12). Catalysed by dCMP deaminase: comEB (M5005_Spy1548).
  dCMP => Deoxycytidine. dCMP + H2O <=> Deoxycytidine + Orthophosphate (R01664, EC 3.1.3.-). Catalysed by pyrimidine 5'-nucleotidase: M5005_Spy0789.
  dCMP <=> dCDP. ATP + dCMP <=> ADP + dCDP (R01665, EC 2.7.4.25). Catalysed by CMP/dCMP kinase: cmk.
  Deoxycytidine => Deoxyuridine. Deoxycytidine + H2O <=> Deoxyuridine + Ammonia (R02485, EC 3.5.4.5). Catalysed by cytidine deaminase: cdd (M5005_Spy0943).
  Cytidine => CMP. GTP + Cytidine <=> GDP + CMP (R00517, EC 2.7.1.48). Catalysed by uridine kinase: udk.
  Cytidine => CMP. dATP + Cytidine <=> dADP + CMP (R01548). Catalysed by uridine kinase: udk.
  Cytidine => Uridine. Cytidine + H2O <=> Uridine + Ammonia (R01878, EC 3.5.4.5). Catalysed by cytidine deaminase: cdd.
  Cytidine => CMP. dGTP + Cytidine <=> dGDP + CMP (R02091). Catalysed by uridine kinase: udk.
  Cytidine => CMP. dCTP + Cytidine <=> dCDP + CMP (R02371). Catalysed by uridine kinase: udk.
  Cytidine => CMP. dUTP + Cytidine <=> dUDP + CMP (R02372). Catalysed by uridine kinase: udk.
  CTP => dCTP. CTP + Formate <=> dCTP + CO2 + H2O (R11636, EC 1.1.98.6). Catalysed by ribonucleoside-triphosphate reductase (formate): nrdD.

## Compounds on the reference map, across all species
UDP; DNA; RNA; CMP; CTP; L-Glutamine; UTP; Urea; beta-Alanine; UMP; Uracil; CDP; 5-Phospho-alpha-D-ribose 1-diphosphate; Carbamoyl phosphate; Thymine; Thymidine; 3-Oxopropanoate; dCMP; Orotate; Uridine; (S)-Dihydroorotate; dTDP; dTMP; dUMP; Cytosine; Malonate; 5,6-Dihydrouracil; N-Carbamoyl-L-aspartate; dCTP; dTTP; dUTP; Cytidine; Deoxyuridine; 2-Deoxy-D-ribose 1-phosphate; dCDP; Barbiturate; Deoxycytidine; 3',5'-Cyclic CMP; 3-Hydroxypropanoate; Orotidine 5'-phosphate; Pseudouridine 5'-phosphate; (R)-3-Amino-2-methylpropanoate; dUDP; 3'-UMP; Carbamate; Pseudouridine; Methylmalonate; 2',3'-Cyclic CMP; 2',3'-Cyclic UMP; 5-Methylcytosine; 3-Ureidopropionate; 5-Hydroxymethyldeoxycytidylate; 5-Methylbarbiturate; 3'-CMP; P1,P4-Bis(5'-uridyl) tetraphosphate; 2'-Deoxy-5-hydroxymethylcytidine-5'-diphosphate; 2'-Deoxy-5-hydroxymethylcytidine-5'-triphosphate; 3-Oxo-3-ureidopropanoate; (Z)-3-Ureidoacrylate peracid; (Z)-3-Peroxyaminoacrylate; Aminoacrylate; Ureidoacrylate; 3-Oxo-3-ureidoisobutyrate; (R)-5,6-Dihydrothymine; (R)-3-Ureidoisobutyrate; 3',5'-Cyclic UMP

This pathway is Pyrimidine metabolism - Streptococcus pyogenes MGAS5005 (serotype M1).
KEGG pathway spz00240
Class: Metabolism > Nucleotide metabolism

## Related pathways
  Pentose phosphate pathway; Arginine biosynthesis; Alanine, aspartate and glutamate metabolism; Valine, leucine and isoleucine degradation
